Organism: Acetitomaculum ruminis DSM 5522. Proteins placed by automatic annotation (unreviewed entries).

Sub-pathway: 4-methyl-5-(2-phosphoethyl)-thiazole from 5-(2-hydroxyethyl)-4-methylthiazole
Step 1 of 1: hydroxyethylthiazole kinase (EC 2.7.1.50). Genes: SAMN05216249_11820 (A0A1I0ZW97)
  5-(2-hydroxyethyl)-4-methylthiazole + ATP = 4-methyl-5-(2-phosphooxyethyl)-thiazole + ADP + H(+) [RHEA:24212]

Not placed at a step:
Member: tRNA uracil 4-sulfurtransferase (EC 2.8.1.4). Genes: thiI (SAMN05216249_11516, A0A1I0ZHW1)
  [ThiI sulfur-carrier protein]-S-sulfanyl-L-cysteine + a uridine in tRNA + 2 reduced [2Fe-2S]-[ferredoxin] + ATP + H(+) = [ThiI sulfur-carrier protein]-L-cysteine + a 4-thiouridine in tRNA + 2 oxidized [2Fe-2S]-[ferredoxin] + AMP + diphosphate [RHEA:24176]
  [ThiS sulfur-carrier protein]-C-terminal Gly-Gly-AMP + S-sulfanyl-L-cysteinyl-[cysteine desulfurase] + AH2 = [ThiS sulfur-carrier protein]-C-terminal-Gly-aminoethanethioate + L-cysteinyl-[cysteine desulfurase] + A + AMP + 2 H(+) [RHEA:43340]

Pathway: thiamine diphosphate biosynthesis (cofactor biosynthesis) in Acetitomaculum ruminis DSM 5522.
